4 hydroxyphenylacetate catabolism in Allosalinactinospora lopnorensis CA15 2
Subsystem of EMBL GEMs Allosalinactinospora lopnorensis CA15 2, a genome-scale metabolic model of Allosalinactinospora lopnorensis CA15 2. It holds 7 reactions and 6 genes.
The model file names no subsystems; reactions are grouped by the subsystem or pathway that their identifiers have in BiGG, VMH, KEGG or MetaCyc, so a group may be only a fragment of its pathway.

1. 4 hydroxyphenylacetate 3 monooxygenase FADH2 (4HOXPACMOF), EC 1.14.14.9
   FADH2 + O2 + 4-Hydroxyphenylacetate => FAD + H2O + 3-4-Dihydroxyphenylacetate  (cytosol)
   Genes: WP_046471504.1

2. 3 4 dihydroxyphenylacetate 2 3 dioxygenase (DHPDO), EC 1.13.11.15
   O2 + 3-4-Dihydroxyphenylacetate => H+ + 2-Hydroxy-5-carboxymethylmuconate-Semialdehyde  (cytosol)

3. 4 carboxy 2 hydroxymuconate 6 semialdehyde dehydrogenase (CMCMSAD), EC 1.2.1.60
   H2O + NAD+ + 2-Hydroxy-5-carboxymethylmuconate-Semialdehyde => 2 H+ + NADH + 5-Carboxymethyl-2-hydroxymuconate  (cytosol)
   Genes: WP_046469003.1

4. 4 hydroxyphenylacetate 3 monooxygenase nadh (HPA3MO), EC 1.14.14.9
   H+ + NADH + O2 + 4-Hydroxyphenylacetate => H2O + NAD+ + 3-4-Dihydroxyphenylacetate  (cytosol)
   Genes: WP_046471504.1 or WP_082126529.1

5. 5 carboxy 2 oxohept 3 enedioate decarboxylation (OPTCCL)
   H+ + 5-Carboxy-2-oxohept-3-enedioate => CO2 + 2-Hydroxyhepta-2-4-dienedioate  (cytosol)
   Genes: WP_046470880.1

6. 2hh24dd hydratase (2HH24DDH)
   H2O + 2-Hydroxyhepta-2-4-dienedioate => 4-Hydroxy-2-ketopimelate  (cytosol)
   Genes: WP_046471358.1

7. 4h2kpi Lyase (4H2KPILY), EC 4.1.2.52
   4-Hydroxy-2-ketopimelate => Pyruvate + Succinic semialdehyde  (cytosol)
   Genes: WP_046469647.1

Genes: WP_046471358.1, WP_046469647.1, WP_046471504.1, WP_046469003.1, WP_082126529.1, WP_046470880.1